KBase model GCF_000010645.1: Starch and sucrose metabolism
Organism: Candidatus Azobacteroides pseudotrichonymphae genomovar. CFP2
3 reactions and 1 gene.
The model file names no subsystems; reactions are grouped by the subsystem or pathway that their identifiers have in BiGG, VMH, KEGG or MetaCyc, so a group may be only a fragment of its pathway.

reaction | equation | compartment | EC | gene rule | PMID
rxn08126_c0: Amylomaltase (maltotriose) | Maltose + Amylotriose <=> D-Glucose + Maltotetraose | cytosol | 2.4.1.25, 2.4.1.8, 3.2.1.20 | CFPG_RS02540 | -
rxn08127_c0: Amylomaltase (maltotetraose) | Maltose + Maltotetraose <=> D-Glucose + Maltopentaose | cytosol | 2.4.1.25, 2.4.1.8, 3.2.1.20 | CFPG_RS02540 | -
rxn08128_c0: Amylomaltase (maltopentaose) | Maltose + Maltopentaose <=> D-Glucose + Maltohexaose | cytosol | 2.4.1.25, 2.4.1.8, 3.2.1.20 | CFPG_RS02540 | -